Organism: Amaranthus hypochondriacus
Source: PlantRegMap
Method: promoter scan with the factor's binding motif, no further support

Genes with the motif in their promoter (152):
AHYPO_016768, AHYPO_002225, AHYPO_003323, AHYPO_003239, AHYPO_008399, AHYPO_011495, AHYPO_014632, AHYPO_003761, AHYPO_008364, AHYPO_006559, AHYPO_011173, AHYPO_016577, AHYPO_012317, AHYPO_010881, AHYPO_016597, AHYPO_003213, AHYPO_022166, AHYPO_012436, AHYPO_022403, AHYPO_015196, AHYPO_022518, AHYPO_013884, AHYPO_003071, AHYPO_022684, AHYPO_016849,
AHYPO_017698, AHYPO_020590, AHYPO_002542, AHYPO_013555, AHYPO_016729, AHYPO_018810, AHYPO_016326, AHYPO_001857, AHYPO_019553, AHYPO_021399, AHYPO_001155, AHYPO_002746, AHYPO_001548, AHYPO_019437, AHYPO_021132, AHYPO_011031, AHYPO_013008, AHYPO_009693, AHYPO_002680, AHYPO_013912, AHYPO_009290, AHYPO_017646, AHYPO_011322, AHYPO_007495, AHYPO_021413,
AHYPO_004733, AHYPO_019962, AHYPO_017020, AHYPO_006918, AHYPO_013050, AHYPO_013568, AHYPO_007871, AHYPO_004423, AHYPO_018579, AHYPO_020863, AHYPO_005487, AHYPO_018105, AHYPO_011709, AHYPO_014398, AHYPO_002243, AHYPO_017803, AHYPO_002844, AHYPO_009839, AHYPO_014517, AHYPO_017277, AHYPO_011813, AHYPO_006630, AHYPO_002332, AHYPO_010075, AHYPO_011367,
AHYPO_003500, AHYPO_012544, AHYPO_006516, AHYPO_016743, AHYPO_013763, AHYPO_005346, AHYPO_014318, AHYPO_011612, AHYPO_001087, AHYPO_008076, AHYPO_002971, AHYPO_017543, AHYPO_020251, AHYPO_003709, AHYPO_001259, AHYPO_015033, AHYPO_011451, AHYPO_015333, AHYPO_020188, AHYPO_019375, AHYPO_010583, AHYPO_022228, AHYPO_020641, AHYPO_019448, AHYPO_021912,
AHYPO_022785, AHYPO_000852, AHYPO_000605, AHYPO_013822, AHYPO_007336, AHYPO_013022, AHYPO_015074, AHYPO_015221, AHYPO_004874, AHYPO_008700, AHYPO_011196, AHYPO_018523, AHYPO_016727, AHYPO_020460, AHYPO_003140, AHYPO_018916, AHYPO_016217, AHYPO_000746, AHYPO_000604, AHYPO_018223, AHYPO_019907, AHYPO_016185, AHYPO_020339, AHYPO_000790, AHYPO_022704,
AHYPO_012205, AHYPO_020236, AHYPO_000038, AHYPO_011878, AHYPO_020755, AHYPO_003828, AHYPO_018672, AHYPO_016058, AHYPO_007661, AHYPO_011606, AHYPO_006145, AHYPO_020733, AHYPO_022856, AHYPO_008381, AHYPO_004315, AHYPO_011712, AHYPO_000614, AHYPO_004410, AHYPO_010256, AHYPO_009002, AHYPO_013920, AHYPO_003508, AHYPO_005963, AHYPO_020561, AHYPO_015744,
AHYPO_009318, AHYPO_017027

Regulon: AHYPO_006644 targets
